Organism: Solanum lycopersicum
Source: MapMan bin assignment (MapMan store resource 539)

Genes assigned to this bin (2):
- LHP1 (chromo domain protein LHP1)
- Solyc10g024470

MapMan bin: Chromatin organisation > post-translational histone modification > PRC1 bifunctional histone ubiquitination and methylation reader complex > core components > LHP1 modification reader activity > modification reader (LHP1)
Identifier: 12.3.4.1.3.1
Parent bin: Chromatin organisation > post-translational histone modification > PRC1 bifunctional histone ubiquitination and methylation reader complex > core components > LHP1 modification reader activity
